A KEGG organism pathway
Organism: Pelodiscus sinensis (Chinese soft-shelled turtle) (Eukaryotes > Animals > Reptiles > Testudines)
The steps and any description are KEGG's general ones. This genome's genes are matched to them by orthology.

Interactions and regulation (reference wiring, genes placed by orthology):
- 102461746 [TCN1] binds Cyanocobalamin/Methylcobalamin/Cobamide coenzyme.
- ZNF143/ZNF76 is linked to THAP11 (relation type not given).
- MMAB activates Cob(II)alamin by binding.
- Cobamide coenzyme activates MMUT.
- Cobamide coenzyme binds MMAA.
- MMAA binds MMUT.
- CBLIF binds Cyanocobalamin/Methylcobalamin/Cobamide coenzyme.
- Hydroxocobalamin/Cyanocobalamin/Methylcobalamin activates MMACHC by binding.
- Cob(II)alamin binds MMADHC.
- Cob(II)alamin activates MMADHC by binding.
- MMADHC changes state to Cob(II)alamin.
- [Methionine synthase]-cob(II)alamin activates MTRR by binding.

Genes:
- MTR (102450101): methionine synthase isoform X1 [K00548; EC 2.1.1.13]
- MTRR (102457990): methionine synthase reductase [K00597; EC 1.16.1.8]
- MMAB (102459873): LOW QUALITY PROTEIN: cob(I)yrinic acid a,c-diamide adenosyltransferase, mitochondrial [K00798; EC 2.5.1.17]
- MMUT (102455226): methylmalonyl-CoA mutase, mitochondrial [K01847; EC 5.4.99.2]
- ABCD4 (102447486): ATP-binding cassette sub-family D member 4 [K05678; EC 7.6.2.8]
- MMAA (102463783): GTPase [K07588; EC 3.6.5.-]
- PRDX1 (102453576): peroxiredoxin-1 [K13279; EC 1.11.1.24]
- CBLIF (102461972): gastric intrinsic factor [K14615]
- LMBRD1 (102453756): LMBR1 domain-containing protein 1 [K14617]
- MMACHC (102459461): methylmalonic aciduria and homocystinuria type C protein [K14618; EC 1.16.1.6, 2.5.1.151]
- ZNF143 (102444766): zinc finger protein 143/76 [K20828]
- ZNF76 (102451566): zinc finger protein 143/76 [K20828]
- THAP11 (142831107): THAP domain-containing protein 11 [K23211]
- 102461746: transcobalamin-1 [K25741]
- MMADHC (102448182): cobalamin trafficking protein CblD [K26006]

This pathway is Cobalamin transport and metabolism - Pelodiscus sinensis (Chinese soft-shelled turtle).
KEGG pathway pss04980
Class: Organismal Systems > Digestive system
